Pathway: Glycolysis / Gluconeogenesis - Natranaerofaba carboxydovora
KEGG pathway ncd00010
Organism: Natranaerofaba carboxydovora (Prokaryotes > Bacteria > Clostridia > Natranaerofaba)
Derived from the reference map by orthology, which does not show that the pathway is active here.
Class: Metabolism > Carbohydrate metabolism

Glycolysis is the process of converting glucose into pyruvate and generating small amounts of ATP (energy) and NADH (reducing power). It is a central pathway that produces important precursor metabolites: six-carbon compounds of glucose-6P and fructose-6P and three-carbon compounds of glycerone-P, glyceraldehyde-3P, glycerate-3P, phosphoenolpyruvate, and pyruvate. Acetyl-CoA, another important precursor metabolite, is produced by oxidative decarboxylation of pyruvate. When the enzyme genes of this pathway are examined in completely sequenced genomes, the reaction steps of three-carbon compounds from glycerone-P to pyruvate form a conserved core module, which is found in almost all organisms and which sometimes contains operon structures in bacterial genomes. Gluconeogenesis is a synthesis pathway of glucose from noncarbohydrate precursors. It is essentially a reversal of glycolysis with minor variations of alternative paths.

Glycolysis (Embden-Meyerhof pathway), glucose => pyruvate (module M00001, complete in this genome):
1. alpha-D-Glucose => alpha-D-Glucose 6-phosphate. ATP + alpha-D-Glucose <=> ADP + alpha-D-Glucose 6-phosphate (R01786, EC 2.7.1.2). Catalysed by glucokinase: nanK (ACONDI_02543).
2. alpha-D-Glucose 6-phosphate <=> D-Fructose 6-phosphate (R13199, EC 5.3.1.9). Catalysed by glucose-6-phosphate isomerase: pgi (ACONDI_02340).
3. D-Fructose 6-phosphate => D-Fructose 1,6-bisphosphate. ATP + D-Fructose 6-phosphate <=> ADP + D-Fructose 1,6-bisphosphate (R00756, EC 2.7.1.11). Catalysed by 6-phosphofructokinase 1: pfkA (ACONDI_00336).
4. D-Fructose 1,6-bisphosphate <=> Glycerone phosphate + D-Glyceraldehyde 3-phosphate (R01068, EC 4.1.2.13). Catalysed by fructose-bisphosphate aldolase, class II: fba (ACONDI_02746).
5. Glycerone phosphate <=> D-Glyceraldehyde 3-phosphate. D-Glyceraldehyde 3-phosphate <=> Glycerone phosphate (R01015, EC 5.3.1.1). Catalysed by triosephosphate isomerase (TIM): tpiA (ACONDI_00182).
6. D-Glyceraldehyde 3-phosphate <=> 3-Phospho-D-glyceroyl phosphate. D-Glyceraldehyde 3-phosphate + Orthophosphate + NAD+ <=> 3-Phospho-D-glyceroyl phosphate + NADH + H+ (R01061, EC 1.2.1.12). Catalysed by glyceraldehyde 3-phosphate dehydrogenase (phosphorylating): gap_1 (ACONDI_00180), gap_2 (ACONDI_02676).
7. 3-Phospho-D-glyceroyl phosphate <=> 3-Phospho-D-glycerate. ATP + 3-Phospho-D-glycerate <=> ADP + 3-Phospho-D-glyceroyl phosphate (R01512, EC 2.7.2.3). Catalysed by phosphoglycerate kinase: pgk (ACONDI_00181).
8. 3-Phospho-D-glycerate <=> 2-Phospho-D-glycerate. 2-Phospho-D-glycerate <=> 3-Phospho-D-glycerate (R01518, EC 5.4.2.12). Catalysed by 2,3-bisphosphoglycerate-independent phosphoglycerate mutase: gpmI (ACONDI_00183).
9. 2-Phospho-D-glycerate <=> Phosphoenolpyruvate. 2-Phospho-D-glycerate <=> Phosphoenolpyruvate + H2O (R00658, EC 4.2.1.11). Catalysed by enolase 1/2/3: eno (ACONDI_00184).
10. Phosphoenolpyruvate => Pyruvate. ATP + Pyruvate <=> ADP + Phosphoenolpyruvate (R00200, EC 2.7.1.40). Catalysed by pyruvate kinase: pyk (ACONDI_02085).

Further reactions:
* D-Fructose 1,6-bisphosphate => D-Fructose 6-phosphate. D-Fructose 1,6-bisphosphate + H2O <=> D-Fructose 6-phosphate + Orthophosphate (R00762, EC 3.1.3.11). Catalysed by fructose-1,6-bisphosphatase II: glpX (ACONDI_02744).
* Pyruvate <=> Acetyl-CoA. 2 Reduced ferredoxin + Acetyl-CoA + CO2 + 2 H+ <=> 2 Oxidized ferredoxin + Pyruvate + CoA (R01196, EC 1.2.7.1, 1.2.7.11). Catalysed by pyruvate ferredoxin oxidoreductase alpha subunit: porA (ACONDI_02844); pyruvate ferredoxin oxidoreductase beta subunit: porB (ACONDI_02845); pyruvate ferredoxin oxidoreductase delta subunit: porD (ACONDI_02843); pyruvate ferredoxin oxidoreductase gamma subunit: porC_5 (ACONDI_02842); 2-oxoglutarate/2-oxoacid ferredoxin oxidoreductase subunit alpha: korA_1 (ACONDI_01039), korA_2 (ACONDI_01273), korA_3 (ACONDI_01503), korA_4 (ACONDI_02401), korA_5 (ACONDI_02846); 2-oxoglutarate/2-oxoacid ferredoxin oxidoreductase subunit beta: korB_1 (ACONDI_01040), korB_2 (ACONDI_01272), korB_3 (ACONDI_01502), korB_4 (ACONDI_02400), korB_5 (ACONDI_02847).
* Enzyme N6-(dihydrolipoyl)lysine <=> Enzyme N6-(lipoyl)lysine. Enzyme N6-(dihydrolipoyl)lysine + NAD+ <=> Enzyme N6-(lipoyl)lysine + NADH + H+ (R07618, EC 1.8.1.4). Catalysed by dihydrolipoyl dehydrogenase: lpd_1 (ACONDI_01538), lpd_2 (ACONDI_01884), ACONDI_02412.
* beta-D-Glucose => beta-D-Glucose 6-phosphate. ATP + beta-D-Glucose <=> ADP + beta-D-Glucose 6-phosphate (R01600, EC 2.7.1.2). Catalysed by glucokinase: nanK.
* alpha-D-Glucose 6-phosphate <=> beta-D-Glucose 6-phosphate (R02739, EC 5.3.1.9). Catalysed by glucose-6-phosphate isomerase: pgi.
* alpha-D-Glucose 6-phosphate <=> beta-D-Fructose 6-phosphate (R02740, EC 5.3.1.9). Catalysed by glucose-6-phosphate isomerase: pgi.
* Pyruvate <=> Phosphoenolpyruvate. ATP + Pyruvate + Orthophosphate <=> AMP + Phosphoenolpyruvate + Diphosphate (R00206, EC 2.7.9.1). Catalysed by pyruvate, orthophosphate dikinase: ppdK (ACONDI_00642).
* Acetyl-CoA => Acetate. ATP + Acetate + CoA <=> ADP + Acetyl-CoA + Orthophosphate (R00229, EC 6.2.1.13). Catalysed by acetate---CoA ligase (ADP-forming): ACONDI_01913.
* Acetate => Acetyl-CoA. ATP + Acetate + CoA <=> AMP + Diphosphate + Acetyl-CoA (R00235, EC 6.2.1.1). Catalysed by acetyl-CoA synthetase: acsA_1 (ACONDI_01119), acsA_2 (ACONDI_02208), acsA_3 (ACONDI_02214).
* Ethanol <=> Acetaldehyde. Ethanol + NAD+ <=> Acetaldehyde + NADH + H+ (R00754, EC 1.1.1.1). Catalysed by alcohol dehydrogenase: dhaT_4 (ACONDI_01772).

Compounds on the reference map, across all species:
Pyruvate; Acetyl-CoA; D-Glucose; Acetate; Oxaloacetate; Thiamin diphosphate; Phosphoenolpyruvate; Acetaldehyde; D-Fructose 6-phosphate; D-Glucose 1-phosphate; Glycerone phosphate; D-Glyceraldehyde 3-phosphate; (S)-Lactate; 3-Phospho-D-glycerate; beta-D-Glucose; 3-Phospho-D-glyceroyl phosphate; alpha-D-Glucose; D-Fructose 1,6-bisphosphate; Ethanol; 2-Phospho-D-glycerate; alpha-D-Glucose 6-phosphate; 2,3-Bisphospho-D-glycerate; beta-D-Glucose 6-phosphate; Salicin; 2-(alpha-Hydroxyethyl)thiamine diphosphate; Arbutin; Arbutin 6-phosphate; Salicin 6-phosphate; Enzyme N6-(lipoyl)lysine; Enzyme N6-(dihydrolipoyl)lysine; [Dihydrolipoyllysine-residue acetyltransferase] S-acetyldihydrolipoyllysine

Modules complete in this genome:
* Glycolysis, core module involving three-carbon compounds (M00002)
* Glycolysis (Embden-Meyerhof pathway), glucose => pyruvate (M00001)
* Pyruvate oxidation, pyruvate => acetyl-CoA (M00307)

Related pathways:
* Citrate cycle (TCA cycle); Pentose phosphate pathway; Starch and sucrose metabolism; Pyruvate metabolism; Propanoate metabolism; Carbon fixation by Calvin cycle
